Organism: Bos indicus. Proteins placed by automatic annotation (unreviewed entries).

Sub-pathway: (R)-noradrenaline from dopamine
Step 1 of 1: dopamine beta-monooxygenase (EC 1.14.17.1). Genes: DBH (A0A6P5CM19)
  dopamine + 2 L-ascorbate + O2 = (R)-noradrenaline + 2 monodehydro-L-ascorbate radical + H2O [RHEA:19117]

Pathway: (R)-noradrenaline biosynthesis (catecholamine biosynthesis) in Bos indicus.
